Organism: Manihot esculenta
Source: MapMan bin assignment (MapMan store resource 540)

Genes assigned to this bin (1):
- LOC110614614 (serine/threonine-protein kinase Aurora-3)

MapMan bin: Cell division > cell cycle organisation > chromosome segregation > centromere assembly and maintenance > chromosome passenger complex (CPC) > kinase component beta-AURORA
Identifier: 13.2.3.2.1.1
Parent bin: Cell division > cell cycle organisation > chromosome segregation > centromere assembly and maintenance > chromosome passenger complex (CPC)
